One subsystem of Gut microbiome atlas model msp_0533, a genome-scale metabolic model of unclassified Roseburia (metagenomic species pangenome msp_0533): 6 reactions.
The model file names no subsystems; reactions are grouped by the subsystem or pathway that their identifiers have in BiGG, VMH, KEGG or MetaCyc, so a group may be only a fragment of its pathway.

1. Sphinganine:NADP+ 3-oxidoreductase, EC 1.1.1.102
   NADPH + H+ + 3-Dehydrosphinganine -> NADP + Sphinganine  (cytosol)

2. beta-D-Galactosyl-1,4-beta-D-glucosylceramide galactohydrolase, EC 3.2.1.23
   H2O + LacCer -> beta D-Galactose + Glucocerebroside  (cytosol)

3. D-Glucosyl-N-acylsphingosine glucohydrolase, EC 3.2.1.45
   H2O + Glucocerebroside -> D-Glucose + Ceramide  (cytosol)

4. Acylneuraminyl hydrolase, EC 3.2.1.18
   H2O + GM4 -> Neu5Ac + Cerebroside  (cytosol)

5. beta-D-Galactosyl-1,4-beta-D-glucosylceramide galactohydrolase, EC 3.2.1.23
   H2O + LacCer -> Galactose + Glucocerebroside  (cytosol)

6. Digalactosylceramide galactohydrolase, EC 3.2.1.22
   H2O + Digalactosylceramide -> Galactose + Cerebroside  (cytosol)

Subsystem: Sphingolipid metabolism